Organism: Saccharum spontaneum
Source: WildsugarcaneCyc enzyme list, placed on PMN pathways by enzyme name (computationally predicted pathway/genome database)

Reaction steps:
1. a tetrahydrofolate + n-1 H2O => 5,6,7,8-tetrahydrofolate + n-1 L-glutamate (EC 3.4.19.9)
   enzyme: Folatepolyglutamate(n), encoded by SSPON.07G0004210-1A, SSPON.07G0004210-2B, SSPON.07G0022590-1B, SSPON.07G0022590-1T, SSPON.07G0022590-2D, SSPON.07G0035580-1D
   follows step 2
2. a folylpolyglutamate(n) + L-glutamate + ATP => a folylpolyglutamate(n) + phosphate + ADP (EC 6.3.2.17)
   enzyme: Tetrahydrofolate synthase, encoded by SSPON.01G0020910-1A, SSPON.01G0020910-3C, SSPON.01G0020910-4D, SSPON.01G0000640-2B, SSPON.01G0020910-2B, SSPON.01G0000640-3C, SSPON.01G0000640-1A

Genes (13): SSPON.07G0004210-1A, SSPON.07G0004210-2B, SSPON.07G0022590-1B, SSPON.07G0022590-1T, SSPON.07G0022590-2D, SSPON.07G0035580-1D, SSPON.01G0020910-1A, SSPON.01G0020910-3C, SSPON.01G0020910-4D, SSPON.01G0000640-2B, SSPON.01G0020910-2B, SSPON.01G0000640-3C, SSPON.01G0000640-1A

Pathway name: folate polyglutamylation II

Identifier: PWY-2161B-PMN
Pathway class: Folate Biosynthesis
Linked pathways: tetrahydrofolate biosynthesis II

Summary (from the reference record of this pathway):
General background: Folates represent key compounds involved in one-carbon metabolism including the biosynthesis of methionine, purines, thymidylate and panthotenate [PMID 11337394]. In general, tetrahydrofolates have a γ-linked polyglutamyl tail with up to seven residues linked to the first glutamate which are subject to ongoing synthesis and turnover [PMID 11960743]. The polyglutamyl tail has been discussed as critical pre-condition for enzyme activity; whereas in contrast to that most carriers prefer monoglutamates [PMID 11310973] About the pathway: There are two enzymes involved in this pathway, the folylpolyglutamate synthase that catalyzes the conversion of folates to polyglutamates and the γ-glutamyl hydrolase (also referred to as pteroyl-γ-glutamyl hydrolase that catalyzes the opposite reaction. Both folypolylglutamate synthase and γ-glutamyl hydrolase exist in Arabidopsis as small gene families. Three cDNA's encoded for folylpolyglutamate synthetase activity (FPGS) but did not exhibit any dihydrofolate synthetase activity (DHFS). The FPGS in generating the polyglutamylated isoforms prevent the transport of unconjugated tetrahydrofolates and process their cell-compartment-dependent biosynthesis [PMID 11752472]. The γ-glutamyl hydrolase has been shown to exist in Arabidopsis in a small family of genes that are tandemly arranged on chromosome 1. Two out of those three genes encoding for the hydrolase have been recombinant expressed and partially characterized in E. coli. They differ in terms of their cleavage pattern indicating that they may complement each other in hydrolyzing the polyglutamyl tail in vivo [PMID 15961386]. It is also interesting to notice the finding that folate deglutamylation may occur extracellularly in plants although the physiological meaning remains to be determined [PMID 8912628].
